# Acarbose and validamycin biosynthesis - Planktomarina temperata
KEGG pathway ptp00525
Organism: Planktomarina temperata (Prokaryotes > Bacteria > Alphaproteobacteria > Planktomarina)
Genes are placed on KEGG's reference pathway by orthology. The organism may not use every step.
Class: Metabolism > Biosynthesis of other secondary metabolites

Reactions
* D-Glucose 1-phosphate => dTDP-glucose. dTTP + D-Glucose 1-phosphate <=> Diphosphate + dTDP-glucose (R02328, EC 2.7.7.24). Catalysed by glucose-1-phosphate thymidylyltransferase: rfbA (RCA23_c06940).
* dTDP-glucose => dTDP-4-oxo-6-deoxy-D-glucose. dTDP-glucose <=> dTDP-4-oxo-6-deoxy-D-glucose + H2O (R06513, EC 4.2.1.46). Catalysed by dTDP-glucose 4,6-dehydratase: rfbB (RCA23_c07030), RCA23_c18710.
